7-cyano-7-deazaguanine biosynthesis in Fictibacillus phosphorivorans

Class: Purine metabolism. Proteins placed by automatic annotation (unreviewed entries).

Member: 6-carboxytetrahydropterin synthase (EC 4.1.2.50). Genes: ABE65_015850 (A0A160IQ23), AWM68_10790 (A0A163Q6I0)
  7,8-dihydroneopterin 3'-triphosphate + H2O = 6-carboxy-5,6,7,8-tetrahydropterin + triphosphate + acetaldehyde + 2 H(+) [RHEA:27966]
Member: 7-carboxy-7-deazaguanine synthase (EC 4.3.99.3). Genes: queE (AWM68_10785, A0A165N4Y6), queE (ABE65_015845, A0A168W6I6)
  6-carboxy-5,6,7,8-tetrahydropterin + H(+) = 7-carboxy-7-carbaguanine + NH4(+) [RHEA:27974]
Member: 7-cyano-7-deazaguanine synthase (EC 6.3.4.20). Genes: queC (ABE65_015840, A0A160IP65), queC (AWM68_10780, A0A163Q6C9)
  7-carboxy-7-carbaguanine + NH4(+) + 2 ATP = 7-cyano-7-carbaguanine + 2 AMP + 2 diphosphate + 2 H(+) [RHEA:27982]
